Translation factors in Methanocaldococcus jannaschii DSM 2661

Genome GCF_000091665.1 (Euryarchaeota); 14 of 21 orthologous groups present.

- SUI1, Translation initiation factor 1 (eIF-1/SUI1) (COG0023): MJ_RS02445 (WP_064496503.1, 102 aa)
- Efp, Translation elongation factor P (EF-P)/translation initiation factor 5A (eIF-5A) (COG0231): MJ_RS06570 (WP_010870740.1, 132 aa)
- InfA, Translation initiation factor IF-1 (COG0361): MJ_RS02345 (WP_010869944.1, 102 aa)
- FusA, Translation elongation factor EF-G, a GTPase (COG0480): MJ_RS05620 (WP_010870561.1, 726 aa)
- InfB, Translation initiation factor IF-2, a GTPase (COG0532): MJ_RS01380 (WP_010869759.1, 1155 aa)
- SUI2, Translation initiation factor 2, alpha subunit (eIF-2alpha) (COG1093): MJ_RS00605 (WP_064496399.1, 263 aa)
- GCD2, Translation initiation factor 2B subunit, eIF-2B alpha/beta/delta family (COG1184): MJ_RS00630 (WP_064496898.1, 301 aa)
- eRF1, Peptide chain release factor 1 (eRF1) (COG1503): MJ_RS04425 (WP_244409515.1, 421 aa)
- GCD7, Translation initiation factor 2, beta subunit (eIF-2beta)/eIF-5 N-terminal domain (COG1601): MJ_RS00485 (WP_010869589.1, 143 aa)
- TIF6, Translation initiation factor 6 (eIF-6) (COG1976): MJ_RS00240 (WP_064496375.1, 226 aa)
- EFB1, Translation elongation factor EF-1beta (COG2092): MJ_RS02425 (WP_010869959.1, 89 aa)
- SelB, Selenocysteine-specific translation elongation factor SelB (COG3276): MJ_RS01705 (WP_010869822.1, 308 aa), MJ_RS02615 (WP_064496917.1, 463 aa)
- TEF1, Translation elongation factor EF-1alpha (GTPase) (COG5256): MJ_RS01700 (WP_010869821.1, 428 aa)
- GCD11, Translation initiation factor 2, gamma subunit (eIF-2gamma, GTPase) (COG5257): MJ_RS06750 (WP_064496772.1, 411 aa)
Not found in this genome: TufA (COG0050), Pth (COG0193), PrfA (COG0216), Tsf (COG0264), InfC (COG0290), PrfB (COG1186), PrfC (COG4108)
